L-tryptophan biosynthesis in Micromonospora kangleipakensis

Class: Amino-acid biosynthesis. Proteins placed by automatic annotation (unreviewed entries).

Sub-pathway: L-tryptophan from chorismate
Step 1 of 5: anthranilate synthase (EC 4.1.3.27). Genes: trpE (EV384_5877, A0A4Q8BGM8)
  chorismate + L-glutamine = anthranilate + pyruvate + L-glutamate + H(+) [RHEA:21732]
Step 2 of 5: anthranilate phosphoribosyltransferase (EC 2.4.2.18). Genes: trpD (EV384_6017, A0A4Q8BH03)
  N-(5-phospho-beta-D-ribosyl)anthranilate + diphosphate = 5-phospho-alpha-D-ribose 1-diphosphate + anthranilate [RHEA:11768]
Step 4 of 5: indole-3-glycerol-phosphate synthase (EC 4.1.1.48). Genes: trpC (EV384_5874, A0A4Q8BIM1)
  1-(2-carboxyphenylamino)-1-deoxy-D-ribulose 5-phosphate + H(+) = (1S,2R)-1-C-(indol-3-yl)glycerol 3-phosphate + CO2 + H2O [RHEA:23476]
Step 5 of 5: tryptophan synthase (EC 4.2.1.20). Genes: trpA (EV384_4671, A0A4Q8BEE9), trpA (EV384_5872, A0A4Q8BGL6), trpB (EV384_5873, A0A4Q8BH72)
  (1S,2R)-1-C-(indol-3-yl)glycerol 3-phosphate + L-serine = D-glyceraldehyde 3-phosphate + L-tryptophan + H2O [RHEA:10532]
